Inflorescence development

Organism: Eragrostis curvula
Source: Plant Reactome R-ECU-8934088; GO: inflorescence development (GO:0010229)

Inferred computationally, by protein orthology, from the curated rice pathway; names of forms and residue numbers follow that pathway's proteins.

Part of: Reproductive structure development
Contains the pathways:
- Long day regulated expression of florigens
- Short day regulated expression of florigens
- Transition from vegetative to reproductive shoot apical meristem

Participating genes (sub-pathways included) (36): EJB05_01332, EJB05_03844, EJB05_04331, EJB05_04433, EJB05_04466, EJB05_04763, EJB05_06898, EJB05_07039, EJB05_07991, EJB05_10298, EJB05_10338, EJB05_10374, EJB05_10454, EJB05_10660, EJB05_13740, EJB05_17221, EJB05_19430, EJB05_19825, EJB05_20229, EJB05_20243, EJB05_20843, EJB05_20872, EJB05_25250, EJB05_28978, EJB05_31134, EJB05_39920, EJB05_42540, EJB05_43725, EJB05_44457, EJB05_45257, EJB05_45825, EJB05_46118, EJB05_46894, EJB05_46909, EJB05_54707, EJB05_56702